# Sulfur relay system - Anaerobacillus isosaccharinicus
KEGG pathway aia04122
Organism: Anaerobacillus isosaccharinicus (Prokaryotes > Bacteria > Bacilli > Anaerobacillus)
Projected from a reference pathway through KEGG orthologs, so not all of it need apply to this organism.
Class: Genetic Information Processing > Folding, sorting and degradation

Interactions and regulation (reference wiring, genes placed by orthology):
* AWH56_000925 [iscS]/AWH56_001145 [iscS]/AWH56_014080 [iscS] activates AWH56_012710 [TST]/AWH56_024635 [TST].
* AWH56_000925 [iscS]/AWH56_001145 [iscS]/AWH56_014080 [iscS] activates AWH56_002400 [tusA]/AWH56_016310 [tusA].
* moaD/AWH56_025595 [moaD] binds AWH56_000065 [moeB]/AWH56_025610 [moeB].
* moaD/AWH56_025595 [moaD] activates AWH56_015455 [MOCS2B].
* AWH56_000925 [iscS]/AWH56_001145 [iscS]/AWH56_014080 [iscS] activates AWH56_000065 [moeB]/AWH56_025610 [moeB].
* AWH56_000925 [iscS]/AWH56_001145 [iscS]/AWH56_014080 [iscS] activates thiI.

Genes:
* AWH56_000925: cysteine desulfurase family protein [K04487; EC 2.8.1.7]
* AWH56_001145: IscS subfamily cysteine desulfurase [K04487; EC 2.8.1.7]
* AWH56_014080: cysteine desulfurase family protein [K04487; EC 2.8.1.7]
* AWH56_012710: sulfurtransferase [K01011; EC 2.8.1.1, 2.8.1.2]
* AWH56_024635: sulfurtransferase [K01011; EC 2.8.1.1, 2.8.1.2]
* AWH56_002400: sulfurtransferase TusA family protein [K04085; EC 2.8.1.-]
* AWH56_016310: sulfurtransferase TusA family protein [K04085; EC 2.8.1.-]
* mnmA (AWH56_000920): tRNA 2-thiouridine(34) synthase MnmA [K00566; EC 2.8.1.13]
* AWH56_015455: molybdenum cofactor biosynthesis protein MoaE [K03635; EC 2.8.1.12]
* moaA (AWH56_019440): GTP 3',8-cyclase MoaA [K03639; EC 4.1.99.22]
* moaD (AWH56_015460): molybdopterin converting factor subunit 1 [K03636]
* AWH56_025595: ubiquitin-like small modifier protein 1 [K03636]
* AWH56_000065: ThiF family adenylyltransferase [K21029; EC 2.7.7.80]
* AWH56_025610: ThiF family adenylyltransferase [K21029; EC 2.7.7.80]
* moaC (AWH56_009690): cyclic pyranopterin monophosphate synthase MoaC [K03637; EC 4.6.1.17]
* AWH56_025255: MogA/MoaB family molybdenum cofactor biosynthesis protein [K03638; EC 2.7.7.75]
* thiI (AWH56_014085): tRNA uracil 4-sulfurtransferase ThiI [K03151; EC 2.8.1.4]
* thiS (AWH56_026365): sulfur carrier protein ThiS [K03154]
